BORA
Organism: Homo sapiens
Evidence: text mining, prediction, high-throughput screens or automatic expansion of pathway diagrams; not curated as such by hand
Identifier: Q6PGQ7
Protein name: Protein aurora borealis

Text-mined or predicted regulation:
ATM (Serine-protein kinase ATM) acts on BORA [REACH, RLIMS-P, Sparser; PMID 23592782, 24667170]
Transcription factors without a cited paper, each regulates transcription of BORA: BRF2, SNAPC4 [ReMap, DoRothEA confidence D]; ETS1, FOS [PAZAR, DoRothEA confidence D]
Phosphorylation at Thr501 by ATM [REACH, RLIMS-P, Sparser; PMID 23592782, 24667170]